L-threonine degradation via oxydo-reductase pathway in Marinirhabdus gelatinilytica

Class: Amino-acid degradation. Proteins placed by automatic annotation (unreviewed entries).

Sub-pathway: glycine from L-threonine
Step 2 of 2: glycine C-acetyltransferase (EC 2.3.1.29). Genes: kbl (C8D94_101284, A0A370QJ74)
  glycine + acetyl-CoA = (2S)-2-amino-3-oxobutanoate + CoA [RHEA:20736]
